Valine, leucine, and isoleucine metabolism in Flavisolibacter ginsengisoli DSM 18119
Subsystem of EMBL GEMs Flavisolibacter ginsengisoli DSM 18119, a genome-scale metabolic model of Flavisolibacter ginsengisoli DSM 18119. It holds 18 reactions and 15 genes.
The model file names no subsystems; reactions are grouped by the subsystem or pathway that their identifiers have in BiGG, VMH, KEGG or MetaCyc, so a group may be only a fragment of its pathway.

1. 3-hydroxyisobutyryl-CoA hydrolase, EC 3.1.2.4
   H2O + (S)-3-Hydroxyisobutyryl-CoA -> CoA + H+ + 3-Hydroxy-2-methylpropanoate  (cytosol)
   Genes: WP_072835306.1

2. Acetolactate synthase, EC 2.2.1.6
   H+ + 2 Pyruvate -> (S)-2-Acetolactate + CO2  (cytosol)
   Genes: WP_072834999.1 and WP_072835000.1

3. Ketol-acid reductoisomerase (2,3-dihydroxy-3-methylbutanoate), EC 1.1.1.86
   (R)-2,3-Dihydroxy-3-methylbutanoate + NADP+ <-> (S)-2-Acetolactate + H+ + NADPH  (cytosol)

4. Acyl CoA dehydrogenase  isobutyryl CoA, EC 1.3.99.2
   O2 + 2 Isobutyryl-CoA -> 2 H2O + 2 2-Methylprop-2-enoyl-CoA  (cytosol)
   Genes: WP_072834177.1 or WP_072835963.1

5. Dihydroxy-acid dehydratase (2,3-dihydroxy-3-methylbutanoate), EC 4.2.1.9
   (R)-2,3-Dihydroxy-3-methylbutanoate -> 3-Methyl-2-oxobutanoate + H2O  (cytosol)
   Genes: WP_072834998.1

6. 2-isopropylmalate synthase, EC 2.3.3.13
   3-Methyl-2-oxobutanoate + Acetyl-CoA + H2O -> 3-Carboxy-3-hydroxy-4-methylpentanoate + CoA + H+  (cytosol)
   Genes: WP_072833244.1

7. 2-isopropylmalate hydratase, EC 4.2.1.33
   2-Isopropylmaleate + H2O <-> 3-Carboxy-3-hydroxy-4-methylpentanoate  (cytosol)
   Genes: WP_084079732.1 or (WP_072833242.1 and WP_084079732.1)

8. Valine transaminase, EC 2.6.1.6
   2-Oxoglutarate + L-Valine <-> 3-Methyl-2-oxobutanoate + L-Glutamate  (cytosol)
   Genes: WP_072833563.1 or WP_072834997.1 or WP_084080275.1

9. Isoleucine transaminase, EC 2.6.1.42
   2-Oxoglutarate + L-Isoleucine <-> (S)-3-Methyl-2-oxopentanoate + L-Glutamate  (cytosol)
   Genes: WP_072833563.1 or WP_072834997.1 or WP_084080275.1

10. Leucine transaminase, EC 2.6.1.67
   2-Oxoglutarate + L-Leucine <-> 4-Methyl-2-oxopentanoate + L-Glutamate  (cytosol)
   Genes: WP_072833563.1 or WP_084080275.1

11. Leucine transaminase (irreversible), EC 2.6.1.67
   4-Methyl-2-oxopentanoate + L-Glutamate -> 2-Oxoglutarate + L-Leucine  (cytosol)
   Genes: WP_072834997.1

12. 3-isopropylmalate dehydrogenase, EC 1.1.1.85
   3-Carboxy-2-hydroxy-4-methylpentanoate + NAD+ -> 3-Carboxy-4-methyl-2-oxopentanoate + H+ + NADH  (cytosol)
   Genes: WP_072833241.1

13. 2-Oxo-4-methyl-3-carboxypentanoate decarboxylation, EC 1.1.1.85
   3-Carboxy-4-methyl-2-oxopentanoate + H+ -> 4-Methyl-2-oxopentanoate + CO2  (cytosol)
   Genes: none (spontaneous)

14. 3-isopropylmalate dehydratase, EC 4.2.1.33
   3-Carboxy-2-hydroxy-4-methylpentanoate <-> 2-Isopropylmaleate + H2O  (cytosol)
   Genes: WP_084079732.1 or (WP_072833242.1 and WP_084079732.1)

15. L-threonine deaminase, EC 4.3.1.19
   L-Threonine -> 2-Oxobutanoate + Ammonium  (cytosol)
   Genes: WP_072835052.1 or WP_072835113.1

16. 2-aceto-2-hydroxybutanoate synthase, EC 2.2.1.6
   2-Oxobutanoate + H+ + Pyruvate -> (S)-2-Aceto-2-hydroxybutanoate + CO2  (cytosol)
   Genes: WP_072834999.1 and WP_072835000.1

17. Ketol-acid reductoisomerase (2-Acetolactate), EC 1.1.1.86
   (S)-2-Aceto-2-hydroxybutanoate + H+ + NADPH <-> (R)-2,3-Dihydroxy-3-methylpentanoate + NADP+  (cytosol)

18. Dihydroxy-acid dehydratase (2,3-dihydroxy-3-methylpentanoate), EC 4.2.1.9
   (R)-2,3-Dihydroxy-3-methylpentanoate -> (S)-3-Methyl-2-oxopentanoate + H2O  (cytosol)
   Genes: WP_072834998.1